AGORA2 Staphylococcus lugdunensis ACS 027 V Sch2: Galactose metabolism
Organism: Staphylococcus lugdunensis ACS 027 V Sch2
10 reactions and 16 genes.

reaction | equation | compartment | EC | gene rule | PMID
6PGALSZ: 6-phospho-beta-galactosidase | Water + Lactose 6-phosphate <-> 6-Phospho-D-galactose + D-glucose | cytosol | 3.2.1.85 | - | -
6PGALSZ2i: 6-phospho-beta-galactosidase | Water + Lactose 6-phosphate <-> 6-Phospho-D-galactose + beta D-glucose | cytosol | 3.2.1.85 | WP_002478914.1 or HMPREF9308_RS07775 | -
GAL6PI: galactose-6-phosphate isomerase | 6-Phospho-D-galactose <-> D-Tagatose 6-phosphate | cytosol | 5.3.1.26 | HMPREF9308_RS07470 or HMPREF9308_RS07475 | -
DDPGALA: 2-dehydro-3-deoxy-6-phosphogalactonate aldolase | 2-Dehydro-3-deoxy-D-galactonate 6-phosphate <-> Glyceraldehyde 3-phosphate + Pyruvate | cytosol | 4.1.2.21 | WP_002479497.1 or HMPREF9308_RS12255 | -
TGBPA: Tagatose-bisphosphate aldolase | D-Tagatose 1,6-biphosphate <-> Dihydroxyacetone phosphate + Glyceraldehyde 3-phosphate | cytosol | 4.1.2.40 | HMPREF9308_RS07485 or HMPREF9308_RS09445 | -
GALK: Galactokinase | ATP + D-Galactose -> ADP + D-galactopyranose 1-phosphate + proton | cytosol | 2.7.1.6 | - | -
UGLT: UDPglucose-Hexose-1-Phosphate Uridylyltransferase | D-galactopyranose 1-phosphate + UDPglucose <-> D-Glucose 1-phosphate + UDP-D-galactose(2-) | cytosol | 2.7.7.12 | - | -
GALU: UTP-Glucose-1-Phosphate Uridylyltransferase | D-Glucose 1-phosphate + proton + UTP <-> Diphosphate + UDPglucose | cytosol | 2.7.7.9 | HMPREF9308_RS05955 or galU [WP_002460395.1] | -
UDPG4E: UDPglucose 4-Epimerase | UDPglucose <-> UDP-D-galactose(2-) | cytosol | 5.1.3.2 | HMPREF9308_RS05575 or HMPREF9308_RS05075 or AL499_RS08315 [WP_002478508.1] or WP_002478501.1 or AL499_RS05655 [WP_002479454.1] | -
LHAH: 1,4-Lactone hydroxyacylhydrolase | 1,4-Lactone + Water <-> 4-Hydroxyacid + proton | cytosol | - | pth [WP_002461471.1] | -